Organism: Butyricimonas faecihominis. Proteins placed by automatic annotation (unreviewed entries).

Member: dTDP-4-dehydrorhamnose 3,5-epimerase (EC 5.1.3.13). Genes: GGR14_002981 (A0A7W6MZP6)
  dTDP-4-dehydro-6-deoxy-alpha-D-glucose = dTDP-4-dehydro-beta-L-rhamnose [RHEA:16969]
Member: dTDP-4-dehydrorhamnose reductase (EC 1.1.1.133). Genes: GGR14_002979 (A0A7W6MZM0)
  dTDP-beta-L-rhamnose + NADP(+) = dTDP-4-dehydro-beta-L-rhamnose + NADPH + H(+) [RHEA:21796]

Pathway: dTDP-L-rhamnose biosynthesis (carbohydrate biosynthesis) in Butyricimonas faecihominis.
